Organism: Corchorus capsularis

Inferred computationally, by protein orthology, from the curated rice pathway; names of forms and residue numbers follow that pathway's proteins.

Steps, following the curated links (steps without a link are placed after those that make their inputs):

Step 1. Fructose 1,6-bisphosphate <=> dihydroxyacetone phosphate + glyceraldehyde 3-phosphate [cytosol]
Equation: F1,6PP => DHAP + GA3P
Compartment: cytosol
Enzyme or catalyst: fructose-bisphosphate aldolase, fructose-bisphosphate aldolase activity (EC 4.1.2.13)
Where:
  F1,6PP = beta-D-fructofuranose 1,6-bisphosphate(4-)
  DHAP = glycerone phosphate(2-)
  GA3P = D-glyceraldehyde 3-phosphate(2-)
  fructose-bisphosphate aldolase = any of CCACVL1_12083
Followed by: step 2
Leads on, in another pathway, to: Fructose-bisphosphatase; D-glyceraldehyde 3-phosphate <=> dihydroxyacetone phosphate

Step 2. D-glyceraldehyde 3-phosphate + NAD+ + orthophosphate <=> 1,3-bisphospho-D-glycerate + NADH + H+ [cytosol]
Equation: GA3P + NAD+ + Pi => 1,3BPG + NADH + H+
Compartment: cytosol
Enzyme or catalyst: Homologues of glyceraldehyde-3-phosphate dehydrogenase (LOC_OS08G03290.1), glyceraldehyde-3-phosphate dehydrogenase (NAD+) (phosphorylating) activity (EC 1.2.1.12)
Where:
  1,3BPG = 3-phosphonato-D-glyceroyl phosphate(4-)
  Homologues of glyceraldehyde-3-phosphate dehydrogenase (LOC_OS08G03290.1) = any of CCACVL1_17214, CCACVL1_24177, CCACVL1_08702
Followed by: step 3
Leads on, in another pathway, to: 1,3-bisphospho-D-glycerate + ADP <=> 3-phosphoglycerate + ATP; Fructose 1,6-bisphosphate <=> dihydroxyacetone phosphate + glyceraldehyde 3-phosphate

Step 3. 1,3-bisphospho-D-glycerate + ADP <=> 3-phosphoglycerate + ATP [cytosol]
Equation: 1,3BPG + ADP => 3PG + ATP
Compartment: cytosol
Enzyme or catalyst: phosphoglycerate kinase, phosphoglycerate kinase activity (EC 2.7.2.3)
Where:
  3PG = 3-phosphonato-D-glycerate(3-)
  phosphoglycerate kinase = any of CCACVL1_10615
Leads on, in another pathway, to: Glyceraldehyde-3-phosphate dehydrogenase (NAD(P)) (phosphorylating)

Step 4. alpha-D-glucose 6-phosphate <=> fructose-6-phosphate [cytosol]
Equation: G6P => Fru(6)P
Compartment: cytosol
Enzyme or catalyst: glucose 6-phosphate isomerases, glucose-6-phosphate isomerase activity (EC 5.3.1.9)
Where:
  G6P = alpha-D-glucose 6-phosphate(2-)
  Fru(6)P = beta-D-fructofuranose 6-phosphate(2-)
  glucose 6-phosphate isomerases = any of CCACVL1_08896
Follows, from another pathway: Phosphoglucomutase

Members (6): CCACVL1_08702, CCACVL1_08896, CCACVL1_10615, CCACVL1_12083, CCACVL1_17214, CCACVL1_24177

Name of the pathway: Cytosolic glycolysis
Plant Reactome R-CCP-1119570; GO: glycolytic process (GO:0006096)

Part of: Carbohydrate metabolism